Organism: Massilia polaris. Proteins placed by automatic annotation (unreviewed entries).

Other members. Genes: HHL21_05060 (A0A848HPH1)

Pathway: L-methionine biosynthesis via salvage pathway (amino-acid biosynthesis) in Massilia polaris.
